EMBL GEMs Capnocytophaga canis CcD38: Purine metabolism
Organism: Capnocytophaga canis CcD38
3 reactions and 2 genes.
The model file names no subsystems; reactions are grouped by the subsystem or pathway that their identifiers have in BiGG, VMH, KEGG or MetaCyc, so a group may be only a fragment of its pathway.

1. Allantoin transport in via proton symport
   Allantoin [extracellular space] + H+ [extracellular space] <=> Allantoin [cytosol] + H+ [cytosol]

2. Deoxyadenosine kinase, EC 2.7.1.76
   ATP + Deoxyadenosine => ADP + DAMP + H+  (cytosol)
   Genes: WP_042008797.1

3. Deoxyguanosine kinase, EC 2.7.1.113, 2.7.1.145, 2.7.1.74
   ATP + Deoxyguanosine => ADP + DGMP + H+  (cytosol)
   Genes: folK